AGORA2 Lysinibacillus fusiformis ZC1: Terpenoid backbone biosynthesis
Organism: Lysinibacillus fusiformis ZC1
20 reactions and 20 genes.
Reactions are grouped by the subsystem they have in other AGORA2 strains.

- Glyceraldehyde 3-phosphate + H+ + Pyruvate -> CO2 + 1-deoxy-D-xylulose 5-phosphate in the cytoplasm. 1-deoxy-D-xylulose 5-phosphate synthase (EC 4.1.3.37), encoded by 714961.3.3341.peg. MetaNetX MNXR55306.
- 1-deoxy-D-xylulose 5-phosphate + H+ + NADPH <-> 2-C-methyl-D-erythritol 4-phosphate + NADP+ in the cytoplasm. 1-deoxy-D-xylulose reductoisomerase, reversible (EC 1.1.1.267), encoded by BFZC1_RS01815 or WP_004269256.1. MetaNetX MNXR1818.
- 2-C-methyl-D-erythritol 4-phosphate + CTP + H+ -> 4-(cytidine 5-diphospho)-2-C-methyl-D-erythritol + Diphosphate in the cytoplasm. 2-C-methyl-D-erythritol 4-phosphate cytidylyltransferase (EC 2.7.7.60), encoded by WP_004233579.1 or BFZC1_RS22000. MetaNetX MNXR69431.
- 4-(cytidine 5-diphospho)-2-C-methyl-D-erythritol + ATP -> 2-phospho-4-(cytidine 5-diphospho)-2-C-methyl-D-erythritol + ADP + H+ in the cytoplasm. 4-(cytidine 5-diphospho)-2-C-methyl-D-erythritol kinase (EC 2.7.1.148), encoded by BFZC1_RS11335. MetaNetX MNXR1102.
- 2-phospho-4-(cytidine 5-diphospho)-2-C-methyl-D-erythritol -> 2-C-methyl-D-erythritol 2,4-cyclodiphosphate + CMP in the cytoplasm. 2-C-methyl-D-erythritol 2,4-cyclodiphosphate synthase (EC 4.6.1.12), encoded by BFZC1_RS22010 or WP_004233581.1. MetaNetX MNXR3474.
- 2-C-methyl-D-erythritol 2,4-cyclodiphosphate + NADH -> 1-hydroxy-2-methyl-2-(E)-butenyl 4-diphosphate + H2O + NAD+ in the cytoplasm. 2C-methyl-D-erythritol 2,4 cyclodiphosphate dehydratase (EC 1.17.7.1), encoded by BFZC1_RS15880. MetaNetX MNXR55700.
- 1-hydroxy-2-methyl-2-(E)-butenyl 4-diphosphate + H+ + NADH -> Dimethylallyl diphosphate + H2O + NAD+ in the cytoplasm. 1-hydroxy-2-methyl-2-(E)-butenyl 4-diphosphate reductase (dmpp) (EC 1.17.1.2), encoded by WP_004227216.1 or BFZC1_RS07040 or WP_004227219.1. MetaNetX MNXR68731.
- 1-hydroxy-2-methyl-2-(E)-butenyl 4-diphosphate + H+ + NADPH <-> Dimethylallyl diphosphate + H2O + NADP+ in the cytoplasm. 4-hydroxy-3-methylbut-2-enyl diphosphate reductase (NADP), reversible (EC 1.17.1.2), encoded by WP_004227216.1 or BFZC1_RS07040 or WP_004227219.1. MetaNetX MNXR71767.
- Dimethylallyl diphosphate + Leachianone G <-> Diphosphate + Sophoraflavanone G in the cytoplasm. dimethylallyl-diphosphate:leachianone-G 2-dimethylallyltransferase, encoded by BFZC1_RS04430.
- Dimethylallyl diphosphate + Naringenin <-> Flavaprenin + Diphosphate in the cytoplasm. dimethylallyl-diphosphate:naringenin 8-dimethylallyltransferase, encoded by BFZC1_RS04600.
- 1-hydroxy-2-methyl-2-(E)-butenyl 4-diphosphate + H+ + NADH -> H2O + Isopentenyl diphosphate + NAD+ in the cytoplasm. 1-hydroxy-2-methyl-2-(E)-butenyl 4-diphosphate reductase (ipdp) (EC 1.17.1.2), encoded by WP_004227216.1 or WP_004227219.1 or BFZC1_RS07040. MetaNetX MNXR55660.
- 2-trans,6-trans,10-trans-geranylgeranyl diphosphate(3-) + Isopentenyl diphosphate -> all-trans-Pentaprenyl diphosphate + Diphosphate in the cytoplasm. geranylgeranyltranstransferase (EC 2.5.1.81), encoded by WP_004232625.1 or BFZC1_RS20170 or BFZC1_RS20160. MetaNetX MNXR71442.
- Isopentenyl diphosphate + all-trans-Pentaprenyl diphosphate -> all-trans-Hexaprenyl diphosphate + Diphosphate in the cytoplasm. trans-pentaprenyltranstransferase (EC 2.5.1.90), encoded by WP_004232625.1 or BFZC1_RS20170 or BFZC1_RS20160. MetaNetX MNXR74519.
- all-trans-Hexaprenyl diphosphate + Isopentenyl diphosphate -> all-trans-Heptaprenyl diphosphate + Diphosphate in the cytoplasm. trans-hexaprenyltranstransferase (EC 2.5.1.30), encoded by BFZC1_RS20160 and (BFZC1_RS20170 or WP_004232625.1). MetaNetX MNXR69238.
- all-trans-Heptaprenyl diphosphate + Isopentenyl diphosphate -> all-trans-Octaprenyl diphosphate + Diphosphate in the cytoplasm. all-trans-Heptaprenyltransferase (EC 2.5.1.90), no gene assigned. MetaNetX MNXR74518.
- 1-hydroxy-2-methyl-2-(E)-butenyl 4-diphosphate + H+ + NADPH -> H2O + Isopentenyl diphosphate + NADP+ in the cytoplasm. isopentenyl-diphosphateNAD(P)+ oxidoreductase (EC 1.17.1.2), encoded by WP_004227219.1 or BFZC1_RS07040 or WP_004227216.1. MetaNetX MNXR57060.
- 2 2-trans,6-trans,10-trans-geranylgeranyl diphosphate(3-) <-> Prephytoene diphosphate + Diphosphate in the cytoplasm. geranylgeranyltransferase (EC 2.5.1.32), encoded by WP_050779450.1. MetaNetX MNXR71200.
- Prephytoene diphosphate <-> Phytoene + Diphosphate in the cytoplasm. geranylgeranyltransferase (EC 2.5.1.32), encoded by WP_050779450.1. MetaNetX MNXR8603.
- Prephytoene diphosphate <-> 15-cis-Phytoene + Diphosphate in the cytoplasm. geranylgeranyltransferase (EC 2.5.1.32), encoded by WP_050779450.1. MetaNetX MNXR15602.
- H2O + O2 + Prenyl-L-cysteine -> L-cysteine + Hydrogen peroxide + Prenal in the cytoplasm. S-prenyl-L-cysteine:oxygen oxidoreductase, encoded by WP_004230216.1 or WP_036219177.1.

Genes: BFZC1_RS11335, WP_004227216.1, BFZC1_RS07040, WP_004227219.1, BFZC1_RS01815, WP_004269256.1, 714961.3.3341.peg, WP_050779450.1, WP_004232625.1, BFZC1_RS20170, BFZC1_RS20160, BFZC1_RS04430, BFZC1_RS15880, BFZC1_RS22010, WP_004233581.1, WP_004233579.1, BFZC1_RS22000, BFZC1_RS04600, WP_004230216.1, WP_036219177.1